A KEGG organism pathway
Organism: Shewanella woodyi (Prokaryotes > Bacteria > other Gammaproteobacteria > Shewanella)
Genes are placed on KEGG's reference pathway by orthology. The organism may not use every step.

## Genes
  Swoo_3642: peptidyl-prolyl cis-trans isomerase cyclophilin type [K03767; EC 5.2.1.8]
  Swoo_0957: peptidyl-prolyl cis-trans isomerase cyclophilin type [K03767; EC 5.2.1.8]

Name of this pathway: Viral life cycle - HIV-1 - Shewanella woodyi
KEGG pathway swd03250
Class: Genetic Information Processing > Information processing in viruses
